L-arabinose degradation via L-ribulose in Larkinella knui

Class: Carbohydrate degradation. Proteins placed by automatic annotation (unreviewed entries).

Sub-pathway: D-xylulose 5-phosphate from L-arabinose (bacterial route)
Step 1 of 3: L-arabinose isomerase (EC 5.3.1.4). Genes: araA (EHT87_08155, A0A3P1CY53)
  beta-L-arabinopyranose = L-ribulose [RHEA:14821]
Step 2 of 3: ribulokinase (EC 2.7.1.16). Genes: araB (EHT87_08150, A0A3P1CXS3)
  L-ribulose + ATP = L-ribulose 5-phosphate + ADP + H(+) [RHEA:22072]
  D-ribulose + ATP = D-ribulose 5-phosphate + ADP + H(+) [RHEA:17601]
